# Homologous recombination - Leuconostoc pseudomesenteroides
KEGG pathway lpse03440
Organism: Leuconostoc pseudomesenteroides (Prokaryotes > Bacteria > Bacilli > Leuconostoc)
The steps and any description are KEGG's general ones. This genome's genes are matched to them by orthology.
Class: Genetic Information Processing > Replication and repair

## Genes
  recJ (FGL85_09785): single-stranded-DNA-specific exonuclease RecJ [K07462; EC 3.1.-.-]
  ssb (FGL85_02745): single-stranded DNA-binding protein [K03111]
  FGL85_08610: single-stranded DNA-binding protein [K03111]
  recF (FGL85_02335): DNA replication/repair protein RecF [K03629]
  recO (FGL85_06810): DNA repair protein RecO [K03584]
  recR (FGL85_00770): recombination protein RecR [K06187]
  recA (FGL85_05440): recombinase RecA [K03553]
  polA (FGL85_06180): DNA polymerase I [K02335; EC 2.7.7.7]
  ruvA (FGL85_05595): Holliday junction branch migration protein RuvA [K03550]
  ruvB (FGL85_05575): Holliday junction branch migration DNA helicase RuvB [K03551; EC 5.6.2.4]
  recG (FGL85_05200): ATP-dependent DNA helicase RecG [K03655; EC 5.6.2.4]
  FGL85_06090: ATP-dependent RecD-like DNA helicase [K03581; EC 3.1.11.5]
  FGL85_06775: DNA polymerase III subunit alpha [K02337; EC 2.7.7.7]
  FGL85_06045: PolC-type DNA polymerase III [K03763; EC 2.7.7.7]
  dnaN (FGL85_02325): DNA polymerase III subunit beta [K02338; EC 2.7.7.7]
  dnaX (FGL85_00775): DNA polymerase III subunit gamma/tau [K02343; EC 2.7.7.7]
  holA (FGL85_10435): DNA polymerase III subunit delta [K02340; EC 2.7.7.7]
  FGL85_00750: DNA polymerase III subunit delta [K02341; EC 2.7.7.7]
  FGL85_10200: exonuclease [K02342; EC 2.7.7.7]
  priA (FGL85_10020): primosomal protein N' [K04066; EC 5.6.2.4]
